Salmonella infection - Malurus melanocephalus (red-backed fairy wren)
KEGG pathway mmea05132
Organism: Malurus melanocephalus (red-backed fairy wren) (Eukaryotes > Animals > Birds > Passeriformes)
Projected from a reference pathway through KEGG orthologs, so not all of it need apply to this organism.
Class: Human Diseases > Infectious disease: bacterial

## Interactions and regulation (reference wiring, genes placed by orthology)
* RAB5A group (RAB5A, RAB5C, 130586890 [RAB5B], 130588081 [RAB5B]) binds PIK3C3.
* RAB7A/RAB7B binds RILP.
* RILP binds the complex of DYNC1H1 group (DYNC1H1, DYNC2H1, DYNC1I1, DYNC1I2, DYNC1LI2, DYNC1LI1, DYNC2LI1, DYNLL2, DYNLL1, DYNLRB1, DYNLT3, DYNLT1, 130578270 [DYNLL]) + DCTN1 group (DCTN1, DCTN2, DCTN3, DCTN4, DCTN5, DCTN6, ACTR1A, ACTR10).
* The complex of DYNC1H1 group + DCTN1 group binds the complex of TUBA8 group (TUBA8, TUBA4A, 130587125 [TUBA], 130588489 [TUBA], 130578335 [TUBA], 130584130 [TUBA], 130584135 [TUBA], 130584923 [TUBA]) + TUBB6 group (TUBB6, TUBB1, TUBB4B, TUBB3, 130575332 [TUBB], 130586773 [TUBB], 130587627 [TUBB]).
* RAB7A/RAB7B binds FYCO1.
* FYCO1 binds KIF5B group (KIF5B, KLC4, KLC1, 130584965 [KIF5]).
* KIF5B group binds the complex of TUBA8 group + TUBB6 group.
* ARL8B group (ARL8B, 130585939 [ARL8], 130580879 [ARL8], 130584723 [ARL8]) binds PLEKHM2.
* PLEKHM2 activates KIF5B group.
* PLEKHM2 inhibits RAB9A/RAB9B.
* RAB9A/RAB9B indirectly activates M6PR.
* RAB9A/RAB9B binds GCC2.
* PFN1/PFN2 indirectly activates ACTB/ACTG1/130575083 [ACTB_G1].
* RALA activates the complex of EXOC2 + EXOC5.
* ARHGEF26 activates RHOG/130577336 [RHOG].
* RHOG/130577336 [RHOG] activates ELMO2.
* CDC42 indirectly activates NOD1 and PAK1 group (PAK1, PAK3, 130575925 [PAK1], 130587340 [PAK3], 130579918 [PAK3]).
* PAK1 group activates MYO6 and RAF1 by phosphorylation.
* MYO6 indirectly activates PIK3CA group (PIK3CA, PIK3CD, PIK3CB, PIK3CG, PIK3C2A, PIK3C2G).
* PIK3CA group is linked to CYTH4 group (CYTH4, CYTH1, CYTH3, 130587270 [CYTH], 130587361 [CYTH]) via Phosphatidylinositol-3,4,5-trisphosphate.
* PIK3CA group is linked to SNX33/SNX18/SNX9 via 1-Phosphatidyl-1D-myo-inositol 3,4-bisphosphate.
* SNX33/SNX18/SNX9 indirectly activates WASL.
* CYTH4 group activates ARF6.
* ARF6 activates ARF1.
* ARF1 activates the complex of WASF3/130575921 [WASF3] + ABI1 + NCKAP1 + CYFIP2/CYFIP1.
* The complex of WASF3/130575921 [WASF3] + ABI1 + NCKAP1 + CYFIP2/CYFIP1 activates ACTR2 group (ACTR2, ACTR3B, ACTR3, ARPC5, ARPC5L, ARPC4, ARPC3, ARPC1B, ARPC1A, ARPC2, 130587290 [ARPC3], 130574428 [ARPC2]).
* ACTR2 group activates ACTB/ACTG1/130575083 [ACTB_G1].
* RAF1 activates MAP2K1/MAP2K2 by phosphorylation.
* MAP2K1/MAP2K2 activates MAPK1 by phosphorylation.
* MAPK1 activates FOS/JUN.
* FOS/JUN induces expression of 130588477 [TNF], 130585266 [IL1B], IL6 and 130582875 [IL8]/130582876 [IL8]/130582877 [IL8].
* NOD1 activates RIPK2/130572716 [RIPK2].
* RIPK2/130572716 [RIPK2] indirectly activates NFKB1.
* NFKB1 induces expression of 130588477 [TNF], 130585266 [IL1B], IL6 and 130582875 [IL8]/130582876 [IL8]/130582877 [IL8].
* RHOA activates ROCK2.
* RHOA indirectly activates NOD1.
* ROCK2 activates FHOD1 and MYL2 group (MYL2, MYL9, MYL10, 130572886 [MYL12], 130572888 [MYL12], 130588181 [MYLPF]) by phosphorylation.
* RAC1 indirectly activates NOD1 and PAK1 group.
* RAC1 activates the complex of WASF3/130575921 [WASF3] + ABI1 + NCKAP1 + CYFIP2/CYFIP1.
* HSP90AB1/HSP90AA1/HSP90B1 activates RIPK2/130572716 [RIPK2].
* CSE1L activates KPNA1/KPNA4/KPNA3.
* KPNA1/KPNA4/KPNA3 activates NFKB1.
* The complex of LY96 + TLR4 activates the complex of MYD88 + TIRAP.
* The complex of MYD88 + TIRAP activates IRAK4.
* IRAK4 activates TRAF6.
* TRAF6 activates the complex of MAP3K7 + TAB1/TAB2/TAB3.
* The complex of MAP3K7 + TAB1/TAB2/TAB3 activates the complex of IKBKB + 130582408 [IKBKA], MAP2K3/MAP2K6 and MAP2K4/130587083 [MAP2K7] by phosphorylation.
* The complex of IKBKB + 130582408 [IKBKA] phosphorylates NFKBIA and RPS3.
* NFKBIA dissociates from NFKB1.
* RPS3 activates NFKB1.
* MAP2K4/130587083 [MAP2K7] activates MAPK8/MAPK10/MAPK9 by phosphorylation.
* MAPK8/MAPK10/MAPK9 activates FOS/JUN by phosphorylation.
* MAP2K3/MAP2K6 activates MAPK1 and MAPK11 group (MAPK11, MAPK12, MAPK13, MAPK14) by phosphorylation.
* MAPK11 group activates FOS/JUN.
* The complex of TLR2 + 130576764 [TLR6] activates the complex of MYD88 + TIRAP.
* The complex of MYD88 + TIRAP activates IRAK4.
* The complex of SKP1 + FBXO22 activates NFKBIA by ubiquitination.
* TLR5 activates MYD88.
* MYD88 activates IRAK4.
* HRAS activates RAF1.
* CTNNB1 activates TCF7 group (TCF7, TCF7L1, TCF7L2, 130581148 [LEF1], 130576220 [LEF1]).
* TCF7 group induces expression of MYC.
* 130588477 [TNF] activates TNFRSF1A.
* TNFRSF1A activates the complex of TRADD + TRAF2 + RIPK1 + BIRC2.
* The complex of TRADD + TRAF2 + RIPK1 + BIRC2 activates the complex of MAP3K7 + TAB1/TAB2/TAB3 and FADD.
* FADD activates 130579140 [CASP8]/130579159 [CASP8].
* 130579140 [CASP8]/130579159 [CASP8] activates CASP3 and CASP7.
* GAPDH activates the complex of TRADD + TRAF2 + RIPK1 + BIRC2.
* RHOB/RHOH indirectly activates AKT3/AKT1/130587587 [AKT].
* AKT3/AKT1/130587587 [AKT] indirectly inhibits CASP3.
* TRAF6 indirectly inhibits BCL2.
* TRAF6 indirectly activates BAX.
* BAX indirectly activates 130573198 [CYC].
* TNFSF10 activates 130587541 [TNFRSF10A_B].
* 130587541 [TNFRSF10A_B] activates FADD.

## Genes
* PODXL (130582289): podocalyxin [K06817]
* PTPRC (130572524): receptor-type tyrosine-protein phosphatase C isoform X1 [K06478; EC 3.1.3.48]
* RAB5A (130582771): ras-related protein Rab-5A [K07887]
* 130586890: ras-related protein Rab-5B-like [K07888]
* 130588081: ras-related protein Rab-5B [K07888]
* RAB5C (130581432): ras-related protein Rab-5C [K07889]
* PIK3C3 (130584511): phosphatidylinositol 3-kinase catalytic subunit type 3 isoform X1 [K00914; EC 2.7.1.137]
* RAB7A (130589087): ras-related protein Rab-7a [K07897; EC 3.6.5.2]
* RAB7B (130585763): ras-related protein Rab-7b isoform X1 [K07898]
* PLEKHM1 (130586943): pleckstrin homology domain-containing family M member 1 [K23282]
* VPS11 (130581092): vacuolar protein sorting-associated protein 11 homolog [K20179]
* VPS16 (130587595): vacuolar protein sorting-associated protein 16 homolog [K20180]
* VPS18 (130573212): vacuolar protein sorting-associated protein 18 homolog [K20181]
* VPS33A (130580340): vacuolar protein sorting-associated protein 33A [K20182]
* VPS39 (130573504): vam6/Vps39-like protein [K20183]
* VPS41 (130576596): vacuolar protein sorting-associated protein 41 homolog isoform X1 [K20184]
* RILP (130582698): rab-interacting lysosomal protein isoform X1 [K13883]
* DYNC1H1 (130573369): cytoplasmic dynein 1 heavy chain 1 [K10413]
* DYNC2H1 (130576290): cytoplasmic dynein 2 heavy chain 1 [K10414]
* DYNC1I1 (130576199): cytoplasmic dynein 1 intermediate chain 1 isoform X1 [K10415]
* DYNC1I2 (130581189): cytoplasmic dynein 1 intermediate chain 2 isoform X1 [K10415]
* DYNC1LI2 (130577372): cytoplasmic dynein 1 light intermediate chain 2 [K10416]
* DYNC1LI1 (130577384): cytoplasmic dynein 1 light intermediate chain 1 [K10416]
* DYNC2LI1 (130574435): cytoplasmic dynein 2 light intermediate chain 1 [K10417]
* DYNLL2 (130585983): dynein light chain 2, cytoplasmic isoform X1 [K10418]
* DYNLL1 (130578259): dynein light chain 1, cytoplasmic [K10418]
* 130578270: dynein light chain 1, cytoplasmic-like [K10418]
* DYNLRB1 (130585933): dynein light chain roadblock-type 1 [K10419]
* DYNLT3 (130581934): dynein light chain Tctex-type 3 [K10420]
* DYNLT1 (130572859): dynein light chain Tctex-type 1 isoform X1 [K10420]
* DCTN1 (130575466): dynactin subunit 1 [K04648]
* DCTN2 (130587210): dynactin subunit 2 [K10424]
* DCTN3 (130575617): dynactin subunit 3 [K10425]
* DCTN4 (130579370): dynactin subunit 4 [K10426]
* DCTN5 (130576483): dynactin subunit 5 [K10427]
* DCTN6 (130585855): dynactin subunit 6 [K10428]
* ACTR1A (130581616): alpha-centractin [K16575]
* ACTR10 (130577692): actin-related protein 10 [K16576]
* 130587125: tubulin alpha-3 chain [K07374]
* 130588489: tubulin alpha-1B chain-like [K07374]
* TUBA8 (130588975): tubulin alpha-8 chain [K07374]
* 130578335: tubulin alpha-8 chain isoform X1 [K07374]
* 130584130: tubulin alpha-1B chain-like [K07374]
* 130584135: tubulin alpha-1A chain [K07374]
* TUBA4A (130574397): tubulin alpha-4A chain [K07374]
* 130584923: tubulin alpha-3 chain-like [K07374]
* TUBB6 (130575201): tubulin beta-6 chain [K07375]
* 130575332: tubulin beta-2 chain [K07375]
* TUBB1 (130580545): tubulin beta-1 chain [K07375]
* TUBB4B (130580693): tubulin beta-4B chain [K07375]
* 130586773: tubulin beta-2 chain-like [K07375]
* 130587627: tubulin beta-1 chain [K07375]
* TUBB3 (130584294): LOW QUALITY PROTEIN: tubulin beta-3 chain [K07375]
* FYCO1 (130580031): FYVE and coiled-coil domain-containing protein 1 isoform X1 [K21954]
* 130585939: ADP-ribosylation factor-like protein 8A [K07955]
* 130580879: ADP-ribosylation factor-like protein 8B [K07955]
* ARL8B (130583953): ADP-ribosylation factor-like protein 8B [K07955]
* 130584723: ADP-ribosylation factor-like protein 8A [K07955]
* PLEKHM2 (130581853): pleckstrin homology domain-containing family M member 2 isoform X1 [K15348]
* KIF5B (130579595): kinesin-1 heavy chain [K10396; EC 5.6.1.3]
* 130584965: kinesin heavy chain-like [K10396; EC 5.6.1.3]
* KLC4 (130586135): kinesin light chain 4 isoform X1 [K10407]
* KLC1 (130573346): kinesin light chain 1 isoform X1 [K10407]
* ACBD3 (130578659): Golgi resident protein GCP60 [K23935]
* RHOA (130578577): transforming protein RhoA [K04513]
* M6PR (130579184): cation-dependent mannose-6-phosphate receptor [K10089]
* RAB9A (130587600): ras-related protein Rab-9A [K07899]
* RAB9B (130577306): ras-related protein Rab-9B isoform X1 [K07900]
* GCC2 (130572293): GRIP and coiled-coil domain-containing protein 2 [K20282]
* PFN1 (130587696): profilin-1 [K05759]
* PFN2 (130584915): profilin-2 isoform X1 [K05759]
* EXOC7 (130581049): exocyst complex component 7 isoform X1 [K07195]
* EXOC5 (130577685): exocyst complex component 5 [K19984]
* EXOC2 (130578071): exocyst complex component 2 [K17637]
* RALA (130576592): ras-related protein Ral-A [K07834]
* 130575083: actin, cytoplasmic type 5 [K05692]
* ACTB (130575713): actin, cytoplasmic 1 [K05692]
* ACTG1 (130583706): actin, cytoplasmic 2 [K05692]
* ANXA2 (130580596): annexin A2 isoform X1 [K17092]
* RHOJ (130580946): rho-related GTP-binding protein RhoJ [K07864]
* ARHGEF26 (130583818): rho guanine nucleotide exchange factor 26 [K13744]
* 130577336: rho-related GTP-binding protein RhoG-like [K07863]
* RHOG (130582716): rho-related GTP-binding protein RhoG [K07863]
* ELMO2 (130573490): engulfment and cell motility protein 2 isoform X1 [K18985]
* ROCK2 (130576097): rho-associated protein kinase 2 isoform X1 [K17388; EC 2.7.11.39]
* MYL2 (130580364): myosin regulatory light chain 2, ventricular/cardiac muscle isoform [K10351]
* MYL9 (130579696): myosin regulatory light polypeptide 9 [K12755]
* MYL10 (130577766): myosin regulatory light chain 10 [K12756]
* 130572886: myosin regulatory light chain 2, smooth muscle minor isoform-like [K12757]
* 130572888: myosin regulatory light chain 2, smooth muscle minor isoform [K12757]
* 130588181: myosin regulatory light chain 11-like [K12758]
* FHOD1 (130579545): FH1/FH2 domain-containing protein 1 [K23938]
* CDC42 (130583072): cell division control protein 42 homolog isoform X1 [K04393]
* RAC1 (130582230): ras-related C3 botulinum toxin substrate 1 isoform X1 [K04392]
* NCKAP1 (130588870): nck-associated protein 1 isoform X1 [K05750]
* CYFIP2 (130581359): cytoplasmic FMR1-interacting protein 2 isoform X1 [K05749]
* CYFIP1 (130574723): LOW QUALITY PROTEIN: cytoplasmic FMR1-interacting protein 1 isoform X1 [K05749]
* ABI1 (130584258): abl interactor 1 isoform X1 [K23649]
* 130575921: actin-binding protein WASF3-like [K06083]
* WASF3 (130573895): actin-binding protein WASF3 isoform X1 [K06083]
* ACTR2 (130586550): actin-related protein 2 [K17260]
* ACTR3B (130573145): actin-related protein 3B isoform X1 [K18584]
* ACTR3 (130573802): actin-related protein 3 [K18584]
* ARPC1B (130575706): actin-related protein 2/3 complex subunit 1B [K05757]
* ARPC1A (130575707): actin-related protein 2/3 complex subunit 1A [K05757]
* ARPC2 (130572834): actin-related protein 2/3 complex subunit 2 [K05758]
* 130574428: actin-related protein 2/3 complex subunit 2-like [K05758]
* ARPC3 (130580363): actin-related protein 2/3 complex subunit 3 [K05756]
* 130587290: actin-related protein 2/3 complex subunit 3-B-like [K05756]
* ARPC4 (130589146): actin-related protein 2/3 complex subunit 4 [K05755]
* ARPC5 (130581549): actin-related protein 2/3 complex subunit 5 [K05754]
* ARPC5L (130577498): actin-related protein 2/3 complex subunit 5-like protein [K05754]
* PAK1 (130580322): serine/threonine-protein kinase PAK 1 [K04409; EC 2.7.11.1]
* 130575925: serine/threonine-protein kinase PAK 3-like [K04409; EC 2.7.11.1]
* 130587340: LOW QUALITY PROTEIN: serine/threonine-protein kinase PAK 1-like [K05733; EC 2.7.11.1]
* PAK3 (130578946): serine/threonine-protein kinase PAK 3 isoform X1 [K05733; EC 2.7.11.1]
* 130579918: serine/threonine-protein kinase PAK 3-like [K05733; EC 2.7.11.1]
* MYO6 (130575392): unconventional myosin-VI isoform X1 [K10358]
* PIK3CA (130581543): phosphatidylinositol 4,5-bisphosphate 3-kinase catalytic subunit alpha isoform isoform X1 [K00922; EC 2.7.1.153]
* PIK3CD (130579313): phosphatidylinositol 4,5-bisphosphate 3-kinase catalytic subunit delta isoform [K00922; EC 2.7.1.153]
* PIK3CB (130580167): phosphatidylinositol 4,5-bisphosphate 3-kinase catalytic subunit beta isoform [K00922; EC 2.7.1.153]
* PIK3CG (130572676): phosphatidylinositol 4,5-bisphosphate 3-kinase catalytic subunit gamma isoform [K21289; EC 2.7.1.153]
* PIK3C2A (130575411): phosphatidylinositol 4-phosphate 3-kinase C2 domain-containing subunit alpha isoform X1 [K00923; EC 2.7.1.154]
* PIK3C2G (130582852): phosphatidylinositol 3-kinase C2 domain-containing subunit gamma [K00923; EC 2.7.1.154]
* CYTH4 (130586885): cytohesin-4 [K18441]
* 130587270: cytohesin-2-like [K18441]
* CYTH1 (130582015): cytohesin-1 isoform X1 [K18441]
* 130587361: cytohesin-2-like [K18441]
* CYTH3 (130582205): cytohesin-3 isoform X1 [K18441]
* ARF6 (130583791): ADP-ribosylation factor 6 [K07941]
* ARF1 (130576299): ADP-ribosylation factor 1 [K07937]
* SNX33 (130575065): sorting nexin-33 [K17923]
* SNX18 (130588773): sorting nexin-18 [K17923]
* SNX9 (130572865): sorting nexin-9 isoform X1 [K17923]
* WASL (130580848): actin nucleation-promoting factor WASL isoform X1 [K23612]
* 130576764: toll-like receptor 6 [K10169]
* TLR2 (130579325): toll-like receptor 2 [K10159]
* TIRAP (130583011): toll/interleukin-1 receptor domain-containing adapter protein [K05403]
* MYD88 (130573168): myeloid differentiation primary response protein MyD88 [K04729]
* TLR4 (130580416): toll-like receptor 4 [K10160]
* LY96 (130572326): lymphocyte antigen 96 [K05400]
* TLR5 (130579847): toll-like receptor 5 [K10168]
* IRAK4 (130573609): interleukin-1 receptor-associated kinase 4 [K04733; EC 2.7.11.1]
* TRAF6 (130578096): TNF receptor-associated factor 6 isoform X1 [K03175; EC 2.3.2.27]
* MAP3K7 (130581367): mitogen-activated protein kinase kinase kinase 7 isoform X1 [K04427; EC 2.7.11.25]
* TAB1 (130587694): TGF-beta-activated kinase 1 and MAP3K7-binding protein 1 isoform X1 [K04403]
* TAB2 (130572351): TGF-beta-activated kinase 1 and MAP3K7-binding protein 2 [K04404]
* TAB3 (130585240): TGF-beta-activated kinase 1 and MAP3K7-binding protein 3 [K12793]
* 130582408: inhibitor of nuclear factor kappa-B kinase subunit alpha [K04467; EC 2.7.11.10]
* IKBKB (130584481): inhibitor of nuclear factor kappa-B kinase subunit beta isoform X1 [K07209; EC 2.7.11.10]
* NFKBIA (130573545): NF-kappa-B inhibitor alpha [K04734]
* NFKB1 (130584261): nuclear factor NF-kappa-B p105 subunit [K02580]
* NOD1 (130577397): nucleotide-binding oligomerization domain-containing protein 1 isoform X1 [K08727]
* HSP90AB1 (130576208): heat shock protein HSP 90-beta [K04079]
* HSP90AA1 (130573368): heat shock protein HSP 90-alpha [K04079]
* HSP90B1 (130586542): endoplasmin [K09487]
* RIPK2 (130576428): receptor-interacting serine/threonine-protein kinase 2 isoform X1 [K08846; EC 2.7.11.1]
* 130572716: receptor-interacting serine/threonine-protein kinase 2-like isoform X1 [K08846; EC 2.7.11.1]
* CSE1L (130585844): exportin-2 [K18423]
* KPNA1 (130582278): importin subunit alpha-5 [K23940]
* KPNA4 (130586531): importin subunit alpha-3 [K23583]
* KPNA3 (130574264): importin subunit alpha-4 isoform X1 [K23583]
* RPS3 (130574747): 40S ribosomal protein S3 [K02985]
* HRAS (130576649): GTPase HRas [K02833]
* RAF1 (130582944): RAF proto-oncogene serine/threonine-protein kinase isoform X1 [K04366; EC 2.7.11.1]
* MAP2K1 (130577141): dual specificity mitogen-activated protein kinase kinase 1 [K04368; EC 2.7.12.2]
* MAP2K2 (130586756): dual specificity mitogen-activated protein kinase kinase 2 [K04369; EC 2.7.12.2]
* MAPK1 (130575269): mitogen-activated protein kinase 1 [K04371; EC 2.7.11.24]
* MAP2K3 (130575698): dual specificity mitogen-activated protein kinase kinase 3 isoform X1 [K04432; EC 2.7.12.2]
* MAP2K6 (130584174): dual specificity mitogen-activated protein kinase kinase 6 [K04433; EC 2.7.12.2]
* MAPK11 (130580941): mitogen-activated protein kinase 11 isoform X1 [K04441; EC 2.7.11.24]
* MAPK12 (130580960): mitogen-activated protein kinase 12 isoform X1 [K04441; EC 2.7.11.24]
* MAPK13 (130584323): mitogen-activated protein kinase 13 [K04441; EC 2.7.11.24]
* MAPK14 (130584324): mitogen-activated protein kinase 14 isoform X1 [K04441; EC 2.7.11.24]
* MAP2K4 (130580863): dual specificity mitogen-activated protein kinase kinase 4 isoform X1 [K04430; EC 2.7.12.2]
* 130587083: dual specificity mitogen-activated protein kinase kinase 7-like [K04431; EC 2.7.12.2]
* MAPK8 (130576378): mitogen-activated protein kinase 8 isoform X1 [K04440; EC 2.7.11.24]
* MAPK10 (130581501): mitogen-activated protein kinase 10 isoform X1 [K04440; EC 2.7.11.24]
* MAPK9 (130577953): mitogen-activated protein kinase 9 [K04440; EC 2.7.11.24]
* FOS (130578704): protein c-Fos [K04379]
* JUN (130576048): transcription factor Jun [K04448]
* 130588477: tumor necrosis factor-like [K03156]
* 130585266: interleukin-1 beta-like isoform X1 [K04519]
* IL6 (130584730): interleukin-6 [K05405]
* 130582875: interleukin-8-like [K10030]
* 130582876: interleukin-8 [K10030]
* 130582877: interleukin-8-like [K10030]
* CTNNB1 (130574458): catenin beta-1 [K02105]
* TCF7 (130576571): transcription factor 7 isoform X1 [K02620]
* TCF7L1 (130586305): transcription factor 7-like 1 [K04490]
* TCF7L2 (130581829): transcription factor 7-like 2 isoform X1 [K04491]
* 130581148: lymphoid enhancer-binding factor 1-like [K04492]
* 130576220: lymphoid enhancer-binding factor 1 isoform X1 [K04492]
* MYC (130574989): myc proto-oncogene protein [K04377]
* FBXO22 (130575051): F-box only protein 22 [K10302]
* SKP1 (130576572): S-phase kinase-associated protein 1 [K03094]
* TNFRSF1A (130585550): tumor necrosis factor receptor superfamily member 1A [K03158]
* TRAF2 (130584583): TNF receptor-associated factor 2 isoform X1 [K03173; EC 2.3.2.27]
* TRADD (130572707): tumor necrosis factor receptor type 1-associated DEATH domain protein [K03171]
* BIRC2 (130576282): baculoviral IAP repeat-containing protein 2 isoform X1 [K16060]
* RIPK1 (130586771): LOW QUALITY PROTEIN: receptor-interacting serine/threonine-protein kinase 1 isoform X1 [K02861; EC 2.7.11.1]
* GAPDH (130574768): glyceraldehyde-3-phosphate dehydrogenase [K00134; EC 1.2.1.12]
* TNFSF10 (130575478): tumor necrosis factor ligand superfamily member 10 [K04721]
* 130587541: tumor necrosis factor receptor superfamily member 10B-like [K04722]
* FADD (130577552): FAS-associated death domain protein [K02373]
* 130579140: caspase-8-like [K04398; EC 3.4.22.61]
* 130579159: caspase-8-like [K04398; EC 3.4.22.61]
* BAX (130586922): apoptosis regulator BAX isoform X1 [K02159]
* 130573198: cytochrome c [K08738]
* BCL2 (130577633): apoptosis regulator Bcl-2 [K02161]
* CASP3 (130575942): caspase-3 [K02187; EC 3.4.22.56]
* CASP7 (130575969): caspase-7 [K04397; EC 3.4.22.60]
* RHOB (130589207): rho-related GTP-binding protein RhoB [K07856]
* RHOH (130576837): rho-related GTP-binding protein RhoH [K07873]
* 130587587: RAC-beta serine/threonine-protein kinase-like [K04456; EC 2.7.11.1]
* AKT3 (130588807): RAC-gamma serine/threonine-protein kinase [K04456; EC 2.7.11.1]
* AKT1 (130584616): RAC-alpha serine/threonine-protein kinase [K04456; EC 2.7.11.1]
* MLKL (130579547): mixed lineage kinase domain-like protein [K08849; EC 2.7.11.1]
* TXN2 (130586581): thioredoxin, mitochondrial [K03671]
* 130578446: thioredoxin [K03671]
* IL18 (130585571): interleukin-18 [K05482]
